Organism: Paenibacillus herberti. Proteins placed by automatic annotation (unreviewed entries).

Other members. Genes: lspA (CGZ75_02985, A0A229P5S4)

Pathway: lipoprotein biosynthesis (signal peptide cleavage) (protein modification) in Paenibacillus herberti.
